Pathway: Purine metabolism - Atta colombica
KEGG pathway acoc00230
Organism: Atta colombica (Eukaryotes > Animals > Insects > Hymenoptera)
Projected from a reference pathway through KEGG orthologs, so not all of it need apply to this organism.
Only part of this genome's gene assignments is listed here.
Class: Metabolism > Nucleotide metabolism

## De novo purine biosynthesis, PRPP + glutamine => IMP (module M00048, complete in this genome)
(1) 5-Phospho-alpha-D-ribose 1-diphosphate + L-Glutamine => 5-Phosphoribosylamine. 5-Phosphoribosylamine + Diphosphate + L-Glutamate <=> L-Glutamine + 5-Phospho-alpha-D-ribose 1-diphosphate + H2O (R01072, EC 2.4.2.14). Catalysed by amidophosphoribosyltransferase: 108684924.
(2) 5-Phosphoribosylamine => 5'-Phosphoribosylglycinamide. ATP + 5-Phosphoribosylamine + Glycine <=> ADP + Orthophosphate + 5'-Phosphoribosylglycinamide (R04144, EC 6.3.4.13). Catalysed by phosphoribosylamine--glycine ligase / phosphoribosylglycinamide formyltransferase / phosphoribosylformylglycinamidine cyclo-ligase: Gart (108689570).
(3) 5'-Phosphoribosylglycinamide => 5'-Phosphoribosyl-N-formylglycinamide. 10-Formyltetrahydrofolate + 5'-Phosphoribosylglycinamide <=> Tetrahydrofolate + 5'-Phosphoribosyl-N-formylglycinamide (R04325, EC 2.1.2.2). Catalysed by phosphoribosylamine--glycine ligase / phosphoribosylglycinamide formyltransferase / phosphoribosylformylglycinamidine cyclo-ligase: Gart.
(4) 5'-Phosphoribosyl-N-formylglycinamide => 2-(Formamido)-N1-(5'-phosphoribosyl)acetamidine. ATP + 5'-Phosphoribosyl-N-formylglycinamide + L-Glutamine + H2O <=> ADP + Orthophosphate + 2-(Formamido)-N1-(5'-phosphoribosyl)acetamidine + L-Glutamate (R04463, EC 6.3.5.3). Catalysed by phosphoribosylformylglycinamidine synthase: Pfas (108690013).
(5) 2-(Formamido)-N1-(5'-phosphoribosyl)acetamidine => Aminoimidazole ribotide. ATP + 2-(Formamido)-N1-(5'-phosphoribosyl)acetamidine <=> ADP + Orthophosphate + Aminoimidazole ribotide (R04208, EC 6.3.3.1). Catalysed by phosphoribosylamine--glycine ligase / phosphoribosylglycinamide formyltransferase / phosphoribosylformylglycinamidine cyclo-ligase: Gart.
(6) Aminoimidazole ribotide => 5-Carboxyamino-1-(5-phospho-D-ribosyl)imidazole. Reaction R07404.
(7) 5-Carboxyamino-1-(5-phospho-D-ribosyl)imidazole <=> 1-(5-Phospho-D-ribosyl)-5-amino-4-imidazolecarboxylate. Reaction R07405.
  Alternative to steps 6-7: Aminoimidazole ribotide <=> 1-(5-Phospho-D-ribosyl)-5-amino-4-imidazolecarboxylate. 1-(5-Phospho-D-ribosyl)-5-amino-4-imidazolecarboxylate <=> Aminoimidazole ribotide + CO2 (R04209, EC 4.1.1.21). Catalysed by phosphoribosylaminoimidazole carboxylase / phosphoribosylaminoimidazole-succinocarboxamide synthase: Paics (108685062).
(8) 1-(5-Phospho-D-ribosyl)-5-amino-4-imidazolecarboxylate <=> 1-(5'-Phosphoribosyl)-5-amino-4-(N-succinocarboxamide)-imidazole. ATP + 1-(5-Phospho-D-ribosyl)-5-amino-4-imidazolecarboxylate + L-Aspartate <=> ADP + Orthophosphate + 1-(5'-Phosphoribosyl)-5-amino-4-(N-succinocarboxamide)-imidazole (R04591, EC 6.3.2.6). Catalysed by phosphoribosylaminoimidazole carboxylase / phosphoribosylaminoimidazole-succinocarboxamide synthase: Paics.
(9) 1-(5'-Phosphoribosyl)-5-amino-4-(N-succinocarboxamide)-imidazole <=> 1-(5'-Phosphoribosyl)-5-amino-4-imidazolecarboxamide. 1-(5'-Phosphoribosyl)-5-amino-4-(N-succinocarboxamide)-imidazole <=> Fumarate + 1-(5'-Phosphoribosyl)-5-amino-4-imidazolecarboxamide (R04559, EC 4.3.2.2). Catalysed by adenylosuccinate lyase: Adsl (108685330).
(10) 1-(5'-Phosphoribosyl)-5-amino-4-imidazolecarboxamide => 1-(5'-Phosphoribosyl)-5-formamido-4-imidazolecarboxamide. 10-Formyltetrahydrofolate + 1-(5'-Phosphoribosyl)-5-amino-4-imidazolecarboxamide <=> Tetrahydrofolate + 1-(5'-Phosphoribosyl)-5-formamido-4-imidazolecarboxamide (R04560, EC 2.1.2.3). Catalysed by phosphoribosylaminoimidazolecarboxamide formyltransferase / IMP cyclohydrolase: 108686770.
(11) 1-(5'-Phosphoribosyl)-5-formamido-4-imidazolecarboxamide <=> IMP. IMP + H2O <=> 1-(5'-Phosphoribosyl)-5-formamido-4-imidazolecarboxamide (R01127, EC 3.5.4.10). Catalysed by phosphoribosylaminoimidazolecarboxamide formyltransferase / IMP cyclohydrolase: 108686770.

## Adenine ribonucleotide degradation, AMP => Urate (module M00958, complete in this genome)
(1) AMP => IMP. AMP + H2O <=> IMP + Ammonia (R00181, EC 3.5.4.6). Catalysed by AMP deaminase: AMPdeam (108692854).
(2) IMP => Inosine. IMP + H2O <=> Inosine + Orthophosphate (R01126, EC 3.1.3.5). Catalysed by 5'-nucleotidase: Nt5b (108692959); 5'-nucleotidase: 108690450.
(3) From the substrate of step 1: AMP => Adenosine. AMP + H2O <=> Adenosine + Orthophosphate (R00183, EC 3.1.3.5). Catalysed by 5'-nucleotidase: Nt5b; 5'-nucleotidase: 108690450.
(4) Adenosine => Inosine. Adenosine + H2O <=> Inosine + Ammonia (R01560, EC 3.5.4.4). Catalysed by adenosine deaminase CECR1: 108690696.
(5) Inosine <=> Hypoxanthine. Inosine + Orthophosphate <=> Hypoxanthine + alpha-D-Ribose 1-phosphate (R01863, EC 2.4.2.1). Catalysed by purine-nucleoside phosphorylase: 108691759.
(6) Hypoxanthine => Xanthine. Hypoxanthine + NAD+ + H2O <=> Xanthine + NADH + H+ (R01768, EC 1.17.1.4). Catalysed by xanthine dehydrogenase/oxidase: 108688829, 108688840, 108688846, ry (108689240). Alternatively: Hypoxanthine + Oxygen + H2O <=> Xanthine + Hydrogen peroxide (R01769, EC 1.17.3.2). Catalysed by xanthine dehydrogenase/oxidase: 108688829, 108688840, 108688846, ry.
(7) Xanthine => Urate. Xanthine + NAD+ + H2O <=> Urate + NADH + H+ (R02103, EC 1.17.1.4). Catalysed by xanthine dehydrogenase/oxidase: 108688829, 108688840, 108688846, ry. Alternatively: Xanthine + H2O + Oxygen <=> Urate + Hydrogen peroxide (R02107, EC 1.17.3.2). Catalysed by xanthine dehydrogenase/oxidase: 108688829, 108688840, 108688846, ry.

## Adenine ribonucleotide biosynthesis, IMP => ADP,ATP (module M00049, complete in this genome)
(1) IMP => N6-(1,2-Dicarboxyethyl)-AMP. GTP + IMP + L-Aspartate <=> GDP + Orthophosphate + N6-(1,2-Dicarboxyethyl)-AMP (R01135, EC 6.3.4.4). Catalysed by adenylosuccinate synthase: Adss (108690121).
(2) N6-(1,2-Dicarboxyethyl)-AMP => AMP. N6-(1,2-Dicarboxyethyl)-AMP <=> Fumarate + AMP (R01083, EC 4.3.2.2). Catalysed by adenylosuccinate lyase: Adsl.
(3) AMP <=> ADP. ATP + AMP <=> 2 ADP (R00127, EC 2.7.4.3). Catalysed by adenylate kinase: Ak1 (108685132), Ak2 (108694280); adenylate kinase: Ak6 (108688712), 108688744. Alternatively: Nucleoside triphosphate + AMP <=> NDP + ADP (R00333, EC 2.7.4.10). Catalysed by nucleoside-triphosphate--adenylate kinase: Ak3 (108694749).
(4) ADP <=> ATP. ATP + NDP <=> ADP + Nucleoside triphosphate (R00331, EC 2.7.4.6). Catalysed by nucleoside-diphosphate kinase: awd (108686519), nmdyn-D6 (108689345), nmdyn-D7 (108690927).

## Guanine ribonucleotide biosynthesis, IMP => GDP,GTP (module M00050, complete in this genome)
(1) IMP => Xanthosine 5'-phosphate. IMP + NAD+ + H2O <=> Xanthosine 5'-phosphate + NADH + H+ (R01130, EC 1.1.1.205). Catalysed by IMP dehydrogenase: ras (108688329).
(2) Xanthosine 5'-phosphate => GMP. ATP + Xanthosine 5'-phosphate + Ammonia <=> AMP + Diphosphate + GMP (R01230, EC 6.3.5.2). Catalysed by GMP synthase (glutamine-hydrolysing): bur (108684696). Alternatively: ATP + Xanthosine 5'-phosphate + L-Glutamine + H2O <=> AMP + Diphosphate + GMP + L-Glutamate (R01231, EC 6.3.5.2). Catalysed by GMP synthase (glutamine-hydrolysing): bur.
(3) GMP <=> GDP. ATP + GMP <=> ADP + GDP (R00332, EC 2.7.4.8). Catalysed by guanylate kinase: 108688281.
(4) GDP <=> GTP. ATP + GDP <=> ADP + GTP (R00330, EC 2.7.4.6). Catalysed by nucleoside-diphosphate kinase: awd, nmdyn-D6, nmdyn-D7.

## Guanine ribonucleotide degradation, GMP => Urate (module M00959, complete in this genome)
(1) GMP => Guanosine. GMP + H2O <=> Guanosine + Orthophosphate (R01227, EC 3.1.3.5). Catalysed by 5'-nucleotidase: Nt5b; 5'-nucleotidase: 108690450.
(2) Guanosine <=> Guanine. Guanosine + Orthophosphate <=> Guanine + alpha-D-Ribose 1-phosphate (R02147, EC 2.4.2.1). Catalysed by purine-nucleoside phosphorylase: 108691759.
(3) Guanine => Xanthine. Guanine + H2O <=> Xanthine + Ammonia (R01676, EC 3.5.4.3). Catalysed by guanine deaminase: DhpD (108686880).
(4) Xanthine => Urate. Reaction R02103 (108688829, 108688840, 108688846, ry), as in step 7 of module M00958. Alternatively: Reaction R02107 (108688829, 108688840, 108688846, ry), as in step 7 of module M00958.

## Deoxyribonucleotide biosynthesis, ADP/GDP/CDP/UDP => dATP/dGTP/dCTP/dUTP (module M00053, complete in this genome)
(1) ADP => dADP. dADP + Thioredoxin disulfide + H2O <=> Thioredoxin + ADP (R02017, EC 1.17.4.1). Catalysed by ribonucleoside-diphosphate reductase subunit M1: RnrL (108691408), 108695092; ribonucleoside-diphosphate reductase subunit M2: RnrS (108686724).
(2) dADP <=> dATP. ATP + dADP <=> ADP + dATP (R01137, EC 2.7.4.6). Catalysed by nucleoside-diphosphate kinase: awd, nmdyn-D6, nmdyn-D7.
(3) New starting compound: GDP => dGDP. dGDP + Thioredoxin disulfide + H2O <=> GDP + Thioredoxin (R02019, EC 1.17.4.1). Catalysed by ribonucleoside-diphosphate reductase subunit M1: RnrL, 108695092; ribonucleoside-diphosphate reductase subunit M2: RnrS.
(4) dGDP <=> dGTP. ATP + dGDP <=> ADP + dGTP (R01857, EC 2.7.4.6). Catalysed by nucleoside-diphosphate kinase: awd, nmdyn-D6, nmdyn-D7.
(5) New starting compound: CDP => dCDP. dCDP + Thioredoxin disulfide + H2O <=> Thioredoxin + CDP (R02024, EC 1.17.4.1). Catalysed by ribonucleoside-diphosphate reductase subunit M1: RnrL, 108695092; ribonucleoside-diphosphate reductase subunit M2: RnrS.
(6) dCDP => dCTP. ATP + dCDP <=> ADP + dCTP (R02326, EC 2.7.4.6). Catalysed by nucleoside-diphosphate kinase: awd, nmdyn-D6, nmdyn-D7.
(7) New starting compound: UDP => dUDP. dUDP + Thioredoxin disulfide + H2O <=> Thioredoxin + UDP (R02018, EC 1.17.4.1). Catalysed by ribonucleoside-diphosphate reductase subunit M1: RnrL, 108695092; ribonucleoside-diphosphate reductase subunit M2: RnrS.
(8) dUDP => dUTP. ATP + dUDP <=> ADP + dUTP (R02331, EC 2.7.4.6). Catalysed by nucleoside-diphosphate kinase: awd, nmdyn-D6, nmdyn-D7.

## Purine degradation, xanthine => urea (module M00546, partly present)
(1) Xanthine => Urate. Reaction R02103 (108688829, 108688840, 108688846, ry), as in step 7 of module M00958. Alternatively: Reaction R02107 (108688829, 108688840, 108688846, ry), as in step 7 of module M00958.
(2) Urate => 5-Hydroxyisourate. Urate + Oxygen + H2O <=> 5-Hydroxyisourate + Hydrogen peroxide (R02106, EC 1.7.3.3). Catalysed by urate oxidase: 108689533.
(3) 5-Hydroxyisourate => 5-Hydroxy-2-oxo-4-ureido-2,5-dihydro-1H-imidazole-5-carboxylate. 5-Hydroxyisourate + H2O <=> 5-Hydroxy-2-oxo-4-ureido-2,5-dihydro-1H-imidazole-5-carboxylate (R06601, EC 3.5.2.17). Catalysed by 5-hydroxyisourate hydrolase: 108686573.
(4) 5-Hydroxy-2-oxo-4-ureido-2,5-dihydro-1H-imidazole-5-carboxylate => (S)-Allantoin. Reaction R06604.
(5) (S)-Allantoin <=> Allantoate. (S)-Allantoin + H2O <=> Allantoate (R02425, EC 3.5.2.5). Catalysed by allantoinase: 108686081.
(6) Allantoate <=> Urea. Reaction R02422.

## Further reactions
  D-Ribose 5-phosphate => 5-Phospho-alpha-D-ribose 1-diphosphate. ATP + D-Ribose 5-phosphate <=> AMP + 5-Phospho-alpha-D-ribose 1-diphosphate (R01049, EC 2.7.6.1). Catalysed by ribose-phosphate pyrophosphokinase: Prps (108690662).
  Adenine <=> Deoxyadenosine. Deoxyadenosine + Orthophosphate <=> Adenine + 2-Deoxy-D-ribose 1-phosphate (R02557, EC 2.4.2.1). Catalysed by purine-nucleoside phosphorylase: 108691759.
  Deoxyadenosine => dAMP. ATP + Deoxyadenosine <=> ADP + dAMP (R02089, EC 2.7.1.145). Catalysed by deoxynucleoside kinase: dnk (108689658), 108693899.
  dAMP <=> dADP. ATP + dAMP <=> ADP + dADP (R01547, EC 2.7.4.3). Catalysed by adenylate kinase: Ak1, Ak2; adenylate kinase: Ak6, 108688744.
  dAMP <=> Deoxyadenosine. dAMP + H2O <=> Deoxyadenosine + Orthophosphate (R02088, EC 3.1.3.5, 3.1.3.89). Catalysed by 5'-nucleotidase: Nt5b; 5'-deoxynucleotidase: 108689820; 5'-nucleotidase: 108690450.
  Deoxyadenosine => Deoxyinosine. Deoxyadenosine + H2O <=> Deoxyinosine + Ammonia (R02556, EC 3.5.4.4). Catalysed by adenosine deaminase CECR1: 108690696.
  Deoxyinosine <=> Hypoxanthine. Deoxyinosine + Orthophosphate <=> Hypoxanthine + 2-Deoxy-D-ribose 1-phosphate (R02748, EC 2.4.2.1). Catalysed by purine-nucleoside phosphorylase: 108691759.
  Adenine => 8-Hydroxyadenine. Adenine + NAD+ + H2O <=> 8-Hydroxyadenine + NADH + H+ (R12987, EC 1.17.1.4). Catalysed by xanthine dehydrogenase/oxidase: 108688829, 108688840, 108688846, ry.
  8-Hydroxyadenine => 2,8-Dihydroxyadenine. 8-Hydroxyadenine + NAD+ + H2O <=> 2,8-Dihydroxyadenine + NADH + H+ (R12988, EC 1.17.1.4). Catalysed by xanthine dehydrogenase/oxidase: 108688829, 108688840, 108688846, ry.
  8-Hydroxyadenine => 2,8-Dihydroxyadenine. 8-Hydroxyadenine + H2O + Oxygen <=> 2,8-Dihydroxyadenine + Hydrogen peroxide (R12990, EC 1.17.3.2). Catalysed by xanthine dehydrogenase/oxidase: 108688829, 108688840, 108688846, ry.
  Adenine => 8-Hydroxyadenine. Adenine + H2O + Oxygen <=> 8-Hydroxyadenine + Hydrogen peroxide (R12989, EC 1.17.3.2). Catalysed by xanthine dehydrogenase/oxidase: 108688829, 108688840, 108688846, ry.
  Adenosine <=> AMP. ATP + Adenosine <=> ADP + AMP (R00185, EC 2.7.1.20). Catalysed by adenosine kinase: Adk2 (108686220), 108689554.
  Adenosine <=> Adenine. Adenosine + Orthophosphate <=> Adenine + alpha-D-Ribose 1-phosphate (R01561, EC 2.4.2.1). Catalysed by purine-nucleoside phosphorylase: 108691759.
  Xanthosine 5'-phosphate => Xanthosine. Xanthosine 5'-phosphate + H2O <=> Xanthosine + Orthophosphate (R02719, EC 3.1.3.5). Catalysed by 5'-nucleotidase: Nt5b; 5'-nucleotidase: 108690450.
  Xanthosine <=> Xanthine. Xanthosine + Orthophosphate <=> Xanthine + alpha-D-Ribose 1-phosphate (R02297, EC 2.4.2.1). Catalysed by purine-nucleoside phosphorylase: 108691759.
  P1,P4-Bis(5'-adenosyl)tetraphosphate => ATP. P1,P4-Bis(5'-adenosyl)tetraphosphate + H2O <=> ATP + AMP (R00184, EC 3.6.1.17). Catalysed by bis(5'-nucleosidyl)-tetraphosphatase: Apf (108695154).
  ATP => ADP. ATP + H2O <=> ADP + Orthophosphate (R00086, EC 3.6.1.15). Catalysed by nucleoside-triphosphatase: 108692994.
  ATP => 3',5'-Cyclic AMP. ATP <=> 3',5'-Cyclic AMP + Diphosphate (R00089, EC 4.6.1.1). Catalysed by adenylate cyclase: ACXD (108691268); adenylate cyclase 2: Adcy2 (108685575); adenylate cyclase 3: Ac3 (108691651); adenylate cyclase 5: 108688493; adenylate cyclase 8: Adcy8 (108691760); adenylate cyclase 9: Ac13E (108692980); adenylate cyclase 10: 108687879.
  3',5'-Cyclic AMP => AMP. 3',5'-Cyclic AMP + H2O <=> AMP (R00191, EC 3.1.4.17, 3.1.4.53). Catalysed by cAMP-specific phosphodiesterase 4: 108684163, dnc (108693420); dual 3',5'-cyclic-AMP and -GMP phosphodiesterase 11: 108687079; calcium/calmodulin-dependent 3',5'-cyclic nucleotide phosphodiesterase: 108691692.
  GMP => IMP. IMP + Ammonia + NADP+ <=> GMP + NADPH + H+ (R01134, EC 1.7.1.7). Catalysed by GMP reductase: 108685008.
  GDP => GMP. GDP + H2O <=> GMP + Orthophosphate (R00328, EC 3.6.1.6). Catalysed by ectonucleoside triphosphate diphosphohydrolase 5/6: 108693026; soluble calcium-activated nucleotidase 1: 108692128.
  dGTP => dGMP. dGTP + H2O <=> dGMP + Diphosphate (R01855, EC 3.6.1.-). Catalysed by XTP/dITP diphosphohydrolase: 108690398.
  dGMP <=> Deoxyguanosine. dGMP + H2O <=> Deoxyguanosine + Orthophosphate (R01968, EC 3.1.3.5, 3.1.3.89). Catalysed by 5'-nucleotidase: Nt5b; 5'-deoxynucleotidase: 108689820; 5'-nucleotidase: 108690450.
  Deoxyguanosine <=> dGMP. ATP + Deoxyguanosine <=> ADP + dGMP (R01967, EC 2.7.1.145). Catalysed by deoxynucleoside kinase: dnk, 108693899.
  dGMP <=> dGDP. ATP + dGMP <=> ADP + dGDP (R02090, EC 2.7.4.8). Catalysed by guanylate kinase: 108688281.
  N6-Succino-2-amino-2'-deoxyadenylate => dZMP. N6-Succino-2-amino-2'-deoxyadenylate <=> dZMP + Fumarate (R12851, EC 4.3.2.2). Catalysed by adenylosuccinate lyase: Adsl.
  dZMP => dZDP. dZMP + ATP <=> dZDP + ADP (R12852, EC 2.7.4.8). Catalysed by guanylate kinase: 108688281.
  dZDP => dZTP. dZDP + ATP <=> dZTP + ADP (R12853, EC 2.7.4.6). Catalysed by nucleoside-diphosphate kinase: awd, nmdyn-D6, nmdyn-D7.
  Deoxyguanosine <=> Guanine. Deoxyguanosine + Orthophosphate <=> Guanine + 2-Deoxy-D-ribose 1-phosphate (R01969, EC 2.4.2.1). Catalysed by purine-nucleoside phosphorylase: 108691759.
  GTP => 3',5'-Cyclic GMP. GTP <=> 3',5'-Cyclic GMP + Diphosphate (R00434, EC 4.6.1.1, 4.6.1.2). Catalysed by adenylate cyclase: ACXD; guanylate cyclase, other: 108685513, Gyc88E (108689349), 108691978; adenylate cyclase 2: Adcy2; adenylate cyclase 3: Ac3; adenylate cyclase 5: 108688493; adenylate cyclase 8: Adcy8; adenylate cyclase 9: Ac13E; adenylate cyclase 10: 108687879; guanylate cyclase soluble subunit alpha: Gycalpha99B (108686349); guanylate cyclase soluble subunit beta: Gycbeta100B (108686341); guanylate cyclase 2F: 108685589; atrial natriuretic peptide receptor 1: 108690029, 108690034.
  3',5'-Cyclic GMP => GMP. 3',5'-Cyclic GMP + H2O <=> GMP (R01234, EC 3.1.4.17, 3.1.4.35). Catalysed by dual 3',5'-cyclic-AMP and -GMP phosphodiesterase 11: 108687079; calcium/calmodulin-dependent 3',5'-cyclic nucleotide phosphodiesterase: 108691692; retinal rod rhodopsin-sensitive cGMP 3',5'-cyclic phosphodiesterase subunit delta: PrBP (108684437); high affinity cGMP-specific 3',5'-cyclic phosphodiesterase 9: Pde9 (108688369); cGMP-specific 3',5'-cyclic phosphodiesterase, invertebrate: Pde6 (108684464).
  GTP => P1,P4-Bis(5'-guanosyl) tetraphosphate. P1,P4-Bis(5'-guanosyl) tetraphosphate + H2O <=> GTP + GMP (R01232, EC 3.6.1.17). Catalysed by bis(5'-nucleosidyl)-tetraphosphatase: Apf.
  IDP <=> ITP. ATP + IDP <=> ADP + ITP (R00722, EC 2.7.4.6). Catalysed by nucleoside-diphosphate kinase: awd, nmdyn-D6, nmdyn-D7.
  ITP => IMP. ITP + H2O <=> IMP + Diphosphate (R00720, EC 3.6.1.66). Catalysed by XTP/dITP diphosphohydrolase: 108690398.
  IDP => IMP. IDP + H2O <=> IMP + Orthophosphate (R00961, EC 3.6.1.6). Catalysed by ectonucleoside triphosphate diphosphohydrolase 5/6: 108693026; soluble calcium-activated nucleotidase 1: 108692128.
  ADP-ribose => D-Ribose 5-phosphate. ADP-ribose + H2O <=> AMP + D-Ribose 5-phosphate (R01054, EC 3.6.1.13). Catalysed by ADP-ribose diphosphatase: 108686119.
  alpha-D-Ribose 1-phosphate <=> D-Ribose 5-phosphate (R01057, EC 5.4.2.2, 5.4.2.7). Catalysed by phosphoglucomutase: Pgm1 (108684532); phosphoglucomutase / phosphopentomutase: Pgm2a (108685841).
  P1,P4-Bis(5'-xanthosyl) tetraphosphate => XTP. P1,P4-Bis(5'-xanthosyl) tetraphosphate + H2O <=> XTP + Xanthosine 5'-phosphate (R02805, EC 3.6.1.17). Catalysed by bis(5'-nucleosidyl)-tetraphosphatase: Apf.
  XTP => Xanthosine 5'-phosphate. XTP + H2O <=> Xanthosine 5'-phosphate + Diphosphate (R02720, EC 3.6.1.66). Catalysed by XTP/dITP diphosphohydrolase: 108690398.
  dIDP <=> dITP. ATP + dIDP <=> ADP + dITP (R03530, EC 2.7.4.6). Catalysed by nucleoside-diphosphate kinase: awd, nmdyn-D6, nmdyn-D7.
  dITP => 2'-Deoxyinosine 5'-phosphate. dITP + H2O <=> 2'-Deoxyinosine 5'-phosphate + Diphosphate (R03531, EC 3.6.1.66). Catalysed by XTP/dITP diphosphohydrolase: 108690398.
  Sulfate => Adenylyl sulfate. ATP + Sulfate <=> Diphosphate + Adenylyl sulfate (R00529, EC 2.7.7.4). Catalysed by 3'-phosphoadenosine 5'-phosphosulfate synthase: 108689283, Papss (108691896).
  Adenylyl sulfate => 3'-Phosphoadenylyl sulfate. ATP + Adenylyl sulfate <=> ADP + 3'-Phosphoadenylyl sulfate (R00509, EC 2.7.1.25). Catalysed by 3'-phosphoadenosine 5'-phosphosulfate synthase: 108689283, Papss.

## Modules complete in this genome
  De novo purine biosynthesis, PRPP + glutamine => IMP (M00048)
  Adenine ribonucleotide biosynthesis, IMP => ADP,ATP (M00049)
  Guanine ribonucleotide biosynthesis, IMP => GDP,GTP (M00050)
  Deoxyribonucleotide biosynthesis, ADP/GDP/CDP/UDP => dATP/dGTP/dCTP/dUTP (M00053)
  PRPP biosynthesis, ribose-5P => PRPP (M00005)
  Guanine ribonucleotide degradation, GMP => Urate (M00959)
  Adenine ribonucleotide degradation, AMP => Urate (M00958)
